GlycosylTransferase family GT82
===============================

CAZy family.
Activities in Family: UDP-GalNAc: β-1,4-N-acetylgalactosaminyltransferase (EC 2.4.1.-);
Mechanism: Inverting
3D Structure Status: GT-A
Note: Distantly related to family GT2; activity shown in Gilbert et al. (2002) J. Biol. Chem. 277, 327-337

Characterized enzymes:
UDP-GalNAc: β-1,4-N-acetylgalactosaminyltransferase (CgtA-II;CgtA), EC 2.4.1.- - Campylobacter jejuni ATCC 43456; GenBank AAL05993.1; UniProt Q934C5